Nucleotide interconversion in Shewanella halifaxensis HAW EB4
Subsystem of AGORA2 Shewanella halifaxensis HAW EB4, a genome-scale metabolic model of Shewanella halifaxensis HAW EB4, version 2.01. It holds 65 reactions and 46 genes.

- 2,3-cyclic UMP(1-) + H2O -> 3-UMP(2-) + H+ in the cytosol. 2,3-Cyclic UMP 3-nucleotidohydrolase (EC 3.1.4.16), encoded by Shewanella_halifaxensis_HAW_EB4__.RAST.CDS.4029.
- 2,3-Cyclic CMP + H2O -> 3-cmp + H+ in the cytosol. 2,3-Cyclic CMP 3-nucleotidohydrolase (EC 3.1.4.16), encoded by Shewanella_halifaxensis_HAW_EB4__.RAST.CDS.4029.
- 2,3-Cyclic AMP + H2O -> 3-AMP(2-) + H+ in the cytosol. 2,3-Cyclic AMP 3-nucleotidohydrolase (EC 3.1.4.16), encoded by Shewanella_halifaxensis_HAW_EB4__.RAST.CDS.4029.
- 2,3-Cyclic GMP + H2O -> 3-GMP + H+ in the cytosol. 2,3-Cyclic GMP 3-nucleotidohydrolase (EC 3.1.4.16), encoded by Shewanella_halifaxensis_HAW_EB4__.RAST.CDS.4029.
- AMP + ATP <-> 2 ADP in the cytosol. Adenylate Kinase (EC 2.7.4.3), encoded by Shewanella_halifaxensis_HAW_EB4__.RAST.CDS.1706.
- AMP + triphosphate(5-) <-> ADP + Diphosphate in the cytosol. adenylate kinase (Inorganic triphosphate) (EC 2.7.4.3), encoded by Shewanella_halifaxensis_HAW_EB4__.RAST.CDS.1706.
- ATP -> 3,5-cyclic AMP(1-) + Diphosphate in the cytosol. Adenylate Cyclase (EC 4.6.1.1), encoded by (Shewanella_halifaxensis_HAW_EB4__.RAST.CDS.4186 or Shewanella_halifaxensis_HAW_EB4__.RAST.CDS.1145 or Shewanella_halifaxensis_HAW_EB4__.RAST.CDS.1067 or Shewanella_halifaxensis_HAW_EB4__.RAST.CDS.3832) or (Shewanella_halifaxensis_HAW_EB4__.RAST.CDS.1067 or Shewanella_halifaxensis_HAW_EB4__.RAST.CDS.3832 or Shewanella_halifaxensis_HAW_EB4__.RAST.CDS.4186 or Shewanella_halifaxensis_HAW_EB4__.RAST.CDS.1145).
- ADPribose + H2O -> AMP + 2 H+ + alpha-D-Ribose 5-phosphate in the cytosol. ADPribose Diphosphatase (EC 3.6.1.13), encoded by Shewanella_halifaxensis_HAW_EB4__.RAST.CDS.3910.
- P(1),P(4)-bis(5-adenosyl) tetraphosphate(4-) + H2O -> 2 ADP + 2 H+ in the cytosol. Ap4A hydrolase (EC 3.6.1.41), encoded by Shewanella_halifaxensis_HAW_EB4__.RAST.CDS.986.
- H2O + adenosine 3,5-bismonophosphate(4-) -> AMP + phosphate in the cytosol. 3, 5-Bisphosphate Nucleotidase (EC 3.1.3.7, 3.1.3.97), encoded by Shewanella_halifaxensis_HAW_EB4__.RAST.CDS.4442 or Shewanella_halifaxensis_HAW_EB4__.RAST.CDS.1628.
- ATP + Cytidine -> ADP + CMP + H+ in the cytosol. ATPcytidine 5-Phosphotransferase (EC 2.7.1.213, 2.7.1.48), encoded by Shewanella_halifaxensis_HAW_EB4__.RAST.CDS.2540.
- Cytidine + GTP -> CMP + GDP + H+ in the cytosol. cytidine kinase (GTP) (EC 2.7.1.213, 2.7.1.48), encoded by Shewanella_halifaxensis_HAW_EB4__.RAST.CDS.2540.
- ATP + CMP <-> ADP + CDP in the cytosol. Cytidylate Kinase (CMP) (EC 2.7.4.14, 2.7.4.25), encoded by Shewanella_halifaxensis_HAW_EB4__.RAST.CDS.2184.
- ATP + CDP <-> ADP + CTP in the cytosol. Nucleoside-Diphosphate Kinase (ATP:CDP) (EC 2.7.4.6), encoded by Shewanella_halifaxensis_HAW_EB4__.RAST.CDS.1687.
- CTP + Reduced thioredoxin -> dCTP + H2O + Oxidized thioredoxin in the cytosol. ribonucleoside-triphosphate reductase (CTP) (EC 1.17.4.2), encoded by Shewanella_halifaxensis_HAW_EB4__.RAST.CDS.2879.
- ATP + dCDP <-> ADP + dCTP in the cytosol. Nucleoside-Diphosphate Kinase (ATP:dCDP) (EC 2.7.4.6), encoded by Shewanella_halifaxensis_HAW_EB4__.RAST.CDS.1687.
- CDP + Reduced thioredoxin -> dCDP + H2O + Oxidized thioredoxin in the cytosol. Ribonucleoside-Diphosphate Reductase (CDP) (EC 1.17.4.1), encoded by Shewanella_halifaxensis_HAW_EB4__.RAST.CDS.2175 or Shewanella_halifaxensis_HAW_EB4__.RAST.CDS.2176.
- ATP + dCMP <-> ADP + dCDP in the cytosol. Cytidylate Kinase (dCMP) (EC 2.7.4.13, 2.7.4.14, 2.7.4.25), encoded by Shewanella_halifaxensis_HAW_EB4__.RAST.CDS.2184.
- ATP + dGMP <-> ADP + dGDP in the cytosol. Deoxyguanylate Kinase (dGMP:ATP) (EC 2.7.4.12, 2.7.4.13, 2.7.4.8), encoded by Shewanella_halifaxensis_HAW_EB4__.RAST.CDS.422.
- ATP + dGDP <-> ADP + dGTP in the cytosol. Nucleoside-Diphosphate Kinase (ATP:dGDP) (EC 2.7.4.6), encoded by Shewanella_halifaxensis_HAW_EB4__.RAST.CDS.1687.
- ATP + Deoxyuridine -> ADP + dUMP + H+ in the cytosol. Deoxyuridine Kinase (ATP:Deoxyuridine) (EC 2.7.1.145, 2.7.1.21), encoded by Shewanella_halifaxensis_HAW_EB4__.RAST.CDS.3140.
- dUMP + 5,10-Methylenetetrahydrofolate -> 7,8-Dihydrofolate + dTMP in the cytosol. Thymidylate Synthase (EC 2.1.1.45), encoded by Shewanella_halifaxensis_HAW_EB4__.RAST.CDS.1150.
- ATP + dTMP -> ADP + dTDP in the cytosol. DTMP Kinase (EC 2.7.4.12, 2.7.4.13, 2.7.4.9), encoded by Shewanella_halifaxensis_HAW_EB4__.RAST.CDS.2537.
- ATP + dTDP <-> ADP + dTTP in the cytosol. Nucleoside-Diphosphate Kinase (ATP:dTDP) (EC 2.7.4.6), encoded by Shewanella_halifaxensis_HAW_EB4__.RAST.CDS.1687.
- Deoxyuridine + phosphate <-> 2-Deoxy-D-ribose 1-phosphate + uracil in the cytosol. Deoxyuridine Phosphorylase (EC 2.4.2.1, 2.4.2.2, 2.4.2.3, 2.4.2.4), encoded by Shewanella_halifaxensis_HAW_EB4__.RAST.CDS.4136 or Shewanella_halifaxensis_HAW_EB4__.RAST.CDS.3348 or Shewanella_halifaxensis_HAW_EB4__.RAST.CDS.784.
- Guanosine 3-diphosphate 5-triphosphate + H2O -> H+ + phosphate + Guanosine 3,5-bis(diphosphate) in the cytosol. guanosine-5-triphosphate,3-diphosphate diphosphatase (EC 3.6.1.40), encoded by Shewanella_halifaxensis_HAW_EB4__.RAST.CDS.4160.
- H2O + Guanosine 3,5-bis(diphosphate) -> GDP + Diphosphate in the cytosol. guanosine-3,5-bis(diphosphate) 3-diphosphatase (EC 3.1.7.2), encoded by Shewanella_halifaxensis_HAW_EB4__.RAST.CDS.420 or Shewanella_halifaxensis_HAW_EB4__.RAST.CDS.1307.
- H2O + Inosine -> Hypoxanthine + D-ribose in the cytosol. Inosine hydrolase (EC 3.2.2.8), encoded by Shewanella_halifaxensis_HAW_EB4__.RAST.CDS.4592 or Shewanella_halifaxensis_HAW_EB4__.RAST.CDS.2584.
- H2O + Hypoxanthine + NAD+ -> H+ + NADH + Xanthine in the cytosol. hypoxanthine dehydrogenase (EC 1.17.1.4), encoded by Shewanella_halifaxensis_HAW_EB4__.RAST.CDS.700 or Shewanella_halifaxensis_HAW_EB4__.RAST.CDS.702 or Shewanella_halifaxensis_HAW_EB4__.RAST.CDS.701.
- phosphate + xanthosine <-> alpha-D-Ribose 1-phosphate + Xanthine in the cytosol. Purine-Nucleoside Phosphorylase (Xanthosine) (EC 2.4.2.-, 2.4.2.1), encoded by (Shewanella_halifaxensis_HAW_EB4__.RAST.CDS.4136 or Shewanella_halifaxensis_HAW_EB4__.RAST.CDS.784 or Shewanella_halifaxensis_HAW_EB4__.RAST.CDS.3348) or Shewanella_halifaxensis_HAW_EB4__.RAST.CDS.2722.
- Adenosine + phosphate <-> Adenine + alpha-D-Ribose 1-phosphate in the cytosol. Purine-Nucleoside Phosphorylase (Adenosine) (EC 2.4.2.1), encoded by (Shewanella_halifaxensis_HAW_EB4__.RAST.CDS.3348 or Shewanella_halifaxensis_HAW_EB4__.RAST.CDS.4136 or Shewanella_halifaxensis_HAW_EB4__.RAST.CDS.784) or Shewanella_halifaxensis_HAW_EB4__.RAST.CDS.2722.
- Adenine + H2O + H+ -> Hypoxanthine + Ammonium in the cytosol. adenine deaminase (EC 3.5.4.2), encoded by Shewanella_halifaxensis_HAW_EB4__.RAST.CDS.3029.
- ATP + GDP <-> ADP + GTP in the cytosol. Nucleoside-Diphosphate Kinase (ATP:GDP) (EC 2.7.4.6), encoded by Shewanella_halifaxensis_HAW_EB4__.RAST.CDS.1687.
- ATP + UDP <-> ADP + UTP in the cytosol. Nucleoside-Diphosphate Kinase (ATP:UDP) (EC 2.7.4.6), encoded by Shewanella_halifaxensis_HAW_EB4__.RAST.CDS.1687.
- ATP + Ammonium + UTP -> ADP + CTP + 2 H+ + phosphate in the cytosol. CTP Synthase (NH3) (EC 6.3.4.2), encoded by Shewanella_halifaxensis_HAW_EB4__.RAST.CDS.1309.
- Cytidine + UTP -> CMP + H+ + UDP in the cytosol. UTPcytidine 5-phosphotransferase (EC 2.7.1.48), encoded by Shewanella_halifaxensis_HAW_EB4__.RAST.CDS.2540.
- Reduced thioredoxin + UTP -> dUTP + H2O + Oxidized thioredoxin in the cytosol. ribonucleoside-triphosphate reductase (UTP) (EC 1.17.4.2), encoded by Shewanella_halifaxensis_HAW_EB4__.RAST.CDS.2879.
- ATP + dUDP <-> ADP + dUTP in the cytosol. Nucleoside-Diphosphate Kinase (ATP:dUDP) (EC 2.7.4.6), encoded by Shewanella_halifaxensis_HAW_EB4__.RAST.CDS.1687.
- dAMP(2-) + H2O -> 2-deoxyadenosine + phosphate in the cytosol. 5-Nucleotidase (dAMP) (EC 3.1.3.5, 3.1.3.89), encoded by Shewanella_halifaxensis_HAW_EB4__.RAST.CDS.2381 or Shewanella_halifaxensis_HAW_EB4__.RAST.CDS.2550 or Shewanella_halifaxensis_HAW_EB4__.RAST.CDS.3604 or Shewanella_halifaxensis_HAW_EB4__.RAST.CDS.1463.
- 2-deoxyadenosine + H2O + H+ -> Deoxyinosine + Ammonium in the cytosol. Deoxyadenosine Deaminase (EC 3.5.4.4), encoded by Shewanella_halifaxensis_HAW_EB4__.RAST.CDS.3721.
- AMP + H2O -> Adenosine + phosphate in the cytosol. 5-Nucleotidase (AMP) (EC 3.1.3.5), encoded by Shewanella_halifaxensis_HAW_EB4__.RAST.CDS.1463 or Shewanella_halifaxensis_HAW_EB4__.RAST.CDS.3604 or Shewanella_halifaxensis_HAW_EB4__.RAST.CDS.2550 or Shewanella_halifaxensis_HAW_EB4__.RAST.CDS.2381.
- dGMP + H2O -> Deoxyguanosine + phosphate in the cytosol. 5-Nucleotidase (dGMP) (EC 3.1.3.5, 3.1.3.89), encoded by Shewanella_halifaxensis_HAW_EB4__.RAST.CDS.3604 or Shewanella_halifaxensis_HAW_EB4__.RAST.CDS.2381 or Shewanella_halifaxensis_HAW_EB4__.RAST.CDS.2550 or Shewanella_halifaxensis_HAW_EB4__.RAST.CDS.1463.
- ADP + Reduced thioredoxin -> dADP + H2O + Oxidized thioredoxin in the cytosol. Ribonucleoside-Diphosphate Reductase (ADP) (EC 1.17.4.1), encoded by Shewanella_halifaxensis_HAW_EB4__.RAST.CDS.2175 or Shewanella_halifaxensis_HAW_EB4__.RAST.CDS.2176.
- dATP + GMP <-> dADP + GDP in the cytosol. guanylate kinase (GMPdATP) (EC 2.7.4.8), encoded by Shewanella_halifaxensis_HAW_EB4__.RAST.CDS.422.
- ATP + dADP <-> ADP + dATP in the cytosol. Nucleoside-Diphosphate Kinase (ATP:dADP) (EC 2.7.4.6), encoded by Shewanella_halifaxensis_HAW_EB4__.RAST.CDS.1687.
- ATP + dAMP(2-) <-> ADP + dADP in the cytosol. ATP:AMP Phosphotransferase Ec:2.7.4.11, encoded by Shewanella_halifaxensis_HAW_EB4__.RAST.CDS.1706.
- GDP + Reduced thioredoxin -> dGDP + H2O + Oxidized thioredoxin in the cytosol. Ribonucleoside-Diphosphate Reductase (GDP) (EC 1.17.4.1), encoded by Shewanella_halifaxensis_HAW_EB4__.RAST.CDS.2175 or Shewanella_halifaxensis_HAW_EB4__.RAST.CDS.2176.
- Reduced thioredoxin + UDP -> dUDP + H2O + Oxidized thioredoxin in the cytosol. Ribonucleoside-Diphosphate Reductase (UDP) (EC 1.17.4.1), encoded by Shewanella_halifaxensis_HAW_EB4__.RAST.CDS.2175 or Shewanella_halifaxensis_HAW_EB4__.RAST.CDS.2176.
- ATP + Reduced thioredoxin -> dATP + H2O + Oxidized thioredoxin in the cytosol. ribonucleoside-triphosphate reductase (ATP) (EC 1.17.4.2), encoded by Shewanella_halifaxensis_HAW_EB4__.RAST.CDS.2879.
- GTP + Reduced thioredoxin -> dGTP + H2O + Oxidized thioredoxin in the cytosol. ribonucleoside-triphosphate reductase (GTP) (EC 1.17.4.2), encoded by Shewanella_halifaxensis_HAW_EB4__.RAST.CDS.2879.
- ATP + H+ + sulfate -> 5-adenylyl sulfate(2-) + Diphosphate in the cytosol. Sulfate Adenylyltransferase (EC 2.7.7.4), encoded by Shewanella_halifaxensis_HAW_EB4__.RAST.CDS.3779 or Shewanella_halifaxensis_HAW_EB4__.RAST.CDS.3778.
- 5-adenylyl sulfate(2-) + ATP -> ADP + H+ + Phosphoadenosine phosphosulfate in the cytosol. Adenylyl-Sulfate Kinase (EC 2.7.1.25), encoded by Shewanella_halifaxensis_HAW_EB4__.RAST.CDS.3776.
- ATP + Thymidine -> ADP + dTMP + H+ in the cytosol. Thymidine Kinase (ATP:Thymidine) (EC 2.7.1.145, 2.7.1.21), encoded by Shewanella_halifaxensis_HAW_EB4__.RAST.CDS.3140.
- ATP + UMP -> ADP + UDP in the cytosol. uridylate kinase (UMP) (EC 2.7.4.22), no gene assigned.
- L-aspartate + GTP + IMP -> N6-(1,2-Dicarboxyethyl)-AMP + GDP + 2 H+ + phosphate in the cytosol. Adenylosuccinate Synthase (EC 6.3.4.4), encoded by Shewanella_halifaxensis_HAW_EB4__.RAST.CDS.3936.
- Cytidine + ITP(3-) -> CMP + H+ + IDP(3-) in the cytosol. ITPcytidine 5-phosphotransferase (EC 2.7.4.14), encoded by Shewanella_halifaxensis_HAW_EB4__.RAST.CDS.2184.
- ATP + IDP(3-) <-> ADP + ITP(3-) in the cytosol. Nucleoside-Diphosphate Kinase (ATP:IDP) (EC 2.7.4.6), encoded by Shewanella_halifaxensis_HAW_EB4__.RAST.CDS.1687.
- ATP + GMP <-> ADP + GDP in the cytosol. Guanylate Kinase (GMP:ATP) (EC 2.7.4.8), encoded by Shewanella_halifaxensis_HAW_EB4__.RAST.CDS.422.
- GMP + 2 H+ + NADPH -> IMP + NADP+ + Ammonium in the cytosol. GMP Reductase (EC 1.7.1.7), encoded by Shewanella_halifaxensis_HAW_EB4__.RAST.CDS.4565.
- H2O + IMP + NAD+ -> H+ + NADH + Xanthosine 5-phosphate in the cytosol. IMP Dehydrogenase (EC 1.1.1.205), encoded by Shewanella_halifaxensis_HAW_EB4__.RAST.CDS.1477.
- H2O + Xanthosine 5-phosphate -> phosphate + xanthosine in the cytosol. 5-Nucleotidase (XMP) (EC 3.1.3.5), encoded by Shewanella_halifaxensis_HAW_EB4__.RAST.CDS.2550 or Shewanella_halifaxensis_HAW_EB4__.RAST.CDS.2381 or Shewanella_halifaxensis_HAW_EB4__.RAST.CDS.3604 or Shewanella_halifaxensis_HAW_EB4__.RAST.CDS.1463.
- H2O + xanthosine -> D-ribose + Xanthine in the cytosol. Xanthosine hydrolase (EC 3.2.2.8), encoded by Shewanella_halifaxensis_HAW_EB4__.RAST.CDS.2584 or Shewanella_halifaxensis_HAW_EB4__.RAST.CDS.4592.
- Guanosine + H2O -> Guanine + D-ribose in the cytosol. Guanosine ribohydrolase (EC 3.2.2.1), encoded by Shewanella_halifaxensis_HAW_EB4__.RAST.CDS.2584 or Shewanella_halifaxensis_HAW_EB4__.RAST.CDS.4592.
- ATP + Guanosine -> ADP + GMP + H+ in the cytosol. guanosine kinase (EC 2.7.1.73), encoded by Shewanella_halifaxensis_HAW_EB4__.RAST.CDS.1708.
- GMP + H2O -> Guanosine + phosphate in the cytosol. 5-Nucleotidase (GMP) (EC 3.1.3.5), encoded by Shewanella_halifaxensis_HAW_EB4__.RAST.CDS.3604 or Shewanella_halifaxensis_HAW_EB4__.RAST.CDS.2550 or Shewanella_halifaxensis_HAW_EB4__.RAST.CDS.2381 or Shewanella_halifaxensis_HAW_EB4__.RAST.CDS.1463.

Genes: Shewanella_halifaxensis_HAW_EB4__.RAST.CDS.4029, Shewanella_halifaxensis_HAW_EB4__.RAST.CDS.3029, Shewanella_halifaxensis_HAW_EB4__.RAST.CDS.1706, Shewanella_halifaxensis_HAW_EB4__.RAST.CDS.4186, Shewanella_halifaxensis_HAW_EB4__.RAST.CDS.1145, Shewanella_halifaxensis_HAW_EB4__.RAST.CDS.1067, Shewanella_halifaxensis_HAW_EB4__.RAST.CDS.3832, Shewanella_halifaxensis_HAW_EB4__.RAST.CDS.3910, Shewanella_halifaxensis_HAW_EB4__.RAST.CDS.3776, Shewanella_halifaxensis_HAW_EB4__.RAST.CDS.3936, Shewanella_halifaxensis_HAW_EB4__.RAST.CDS.986, Shewanella_halifaxensis_HAW_EB4__.RAST.CDS.4442, Shewanella_halifaxensis_HAW_EB4__.RAST.CDS.1628, Shewanella_halifaxensis_HAW_EB4__.RAST.CDS.1309, Shewanella_halifaxensis_HAW_EB4__.RAST.CDS.2540, Shewanella_halifaxensis_HAW_EB4__.RAST.CDS.2184, Shewanella_halifaxensis_HAW_EB4__.RAST.CDS.3721, Shewanella_halifaxensis_HAW_EB4__.RAST.CDS.422, Shewanella_halifaxensis_HAW_EB4__.RAST.CDS.2537, Shewanella_halifaxensis_HAW_EB4__.RAST.CDS.3140, Shewanella_halifaxensis_HAW_EB4__.RAST.CDS.4136, Shewanella_halifaxensis_HAW_EB4__.RAST.CDS.3348, Shewanella_halifaxensis_HAW_EB4__.RAST.CDS.784, Shewanella_halifaxensis_HAW_EB4__.RAST.CDS.4565, Shewanella_halifaxensis_HAW_EB4__.RAST.CDS.2584, Shewanella_halifaxensis_HAW_EB4__.RAST.CDS.4592, Shewanella_halifaxensis_HAW_EB4__.RAST.CDS.1708, Shewanella_halifaxensis_HAW_EB4__.RAST.CDS.4160, Shewanella_halifaxensis_HAW_EB4__.RAST.CDS.700, Shewanella_halifaxensis_HAW_EB4__.RAST.CDS.702, Shewanella_halifaxensis_HAW_EB4__.RAST.CDS.701, Shewanella_halifaxensis_HAW_EB4__.RAST.CDS.1477, Shewanella_halifaxensis_HAW_EB4__.RAST.CDS.1687, Shewanella_halifaxensis_HAW_EB4__.RAST.CDS.2550, Shewanella_halifaxensis_HAW_EB4__.RAST.CDS.2381, Shewanella_halifaxensis_HAW_EB4__.RAST.CDS.3604, Shewanella_halifaxensis_HAW_EB4__.RAST.CDS.1463, Shewanella_halifaxensis_HAW_EB4__.RAST.CDS.420, Shewanella_halifaxensis_HAW_EB4__.RAST.CDS.1307, Shewanella_halifaxensis_HAW_EB4__.RAST.CDS.2722, Shewanella_halifaxensis_HAW_EB4__.RAST.CDS.2175, Shewanella_halifaxensis_HAW_EB4__.RAST.CDS.2176, Shewanella_halifaxensis_HAW_EB4__.RAST.CDS.2879, Shewanella_halifaxensis_HAW_EB4__.RAST.CDS.3779, Shewanella_halifaxensis_HAW_EB4__.RAST.CDS.3778, Shewanella_halifaxensis_HAW_EB4__.RAST.CDS.1150